# Flagellar assembly - Allostella sp. ATCC 35155
KEGG pathway stel02040
Organism: Allostella sp. ATCC 35155 (Prokaryotes > Bacteria > Alphaproteobacteria > Allostella)
Projected from a reference pathway through KEGG orthologs, so not all of it need apply to this organism.
Class: Cellular Processes > Cell motility

Genes:
- STAQ_45280: hypothetical protein [K02557]
- STAQ_01850: hypothetical protein [K03086]
- STAQ_00670: RNA polymerase sigma-54 factor [K03092]
